Carbohydrate metabolism > starch metabolism > degradation > hydrolysis and phosphorolysis > amylase activities > alpha amylase
Prasinoderma coloniale, MapMan bin assignment (PLAZA 5.0)

Identifier: 3.2.3.3.1.1
Parent bin: Carbohydrate metabolism > starch metabolism > degradation > hydrolysis and phosphorolysis > amylase activities

Genes assigned to this bin (2):
- PRCOL_00005137
- PRCOL_00006963
